MapMan bin: Lipid metabolism > glycerolipid biosynthesis > phosphatidylglycerol
Species: Gossypium hirsutum
Database: MapMan bin assignment (PLAZA 5.0)
Identifier: 5.2.7
Parent bin: Lipid metabolism > glycerolipid biosynthesis
Child terms with annotated genes: Lipid metabolism > glycerolipid biosynthesis > phosphatidylglycerol > CDP-diacylglycerol synthase (12); Lipid metabolism > glycerolipid biosynthesis > phosphatidylglycerol > phosphatidylglycerophosphate synthase (PGPS) (4); Lipid metabolism > glycerolipid biosynthesis > phosphatidylglycerol > phosphatidylglycerophosphate phosphatase (PGPP) (2); Lipid metabolism > glycerolipid biosynthesis > phosphatidylglycerol > phosphatidylglycerophosphate phosphatase (PTPMT) (8)

Lipid metabolism > glycerolipid biosynthesis > phosphatidylglycerol > CDP-diacylglycerol synthase (12):
Gohir.D06G215800 Gohir.A01G084600 Gohir.A07G146900 Gohir.D05G177300 Gohir.A08G024200 Gohir.D01G071000 Gohir.D07G152900 Gohir.D08G034700 Gohir.A06G205700 Gohir.A10G009500 Gohir.A05G174300 Gohir.D10G009200

Lipid metabolism > glycerolipid biosynthesis > phosphatidylglycerol > phosphatidylglycerophosphate synthase (PGPS) (4):
- Gohir.A05G343500
- Gohir.A13G021000
- Gohir.D04G081800
- Gohir.D13G021500

Lipid metabolism > glycerolipid biosynthesis > phosphatidylglycerol > phosphatidylglycerophosphate phosphatase (PGPP) (2):
- Gohir.A05G378700
- Gohir.D04G036900

Lipid metabolism > glycerolipid biosynthesis > phosphatidylglycerol > phosphatidylglycerophosphate phosphatase (PTPMT) (8):
- Gohir.A05G026900
- Gohir.A06G068700
- Gohir.A11G027700
- Gohir.A11G076000
- Gohir.D05G028800
- Gohir.D06G067300
- Gohir.D11G026900
- Gohir.D11G080500
